9940 (GEMsforTrophicLevels): Vitamin D metabolism
Organism: Ovis aries
34 reactions and 10 genes.

reaction | equation | compartment | EC | gene rule | PMID
HMR_2117 | H+ + NADPH + O2 + vitamin D3 → calcidiol + H2O + NADP+ | mitochondria | 1.14.13.- | ENSOARG00020008639 or CYP2E1 | 7937829
HMR_2130 | 23s,25-dihydroxyvitamin D3 + H2O + NADP+ ⇌ calcidiol + H+ + NADPH + O2 | mitochondria | 1.14.13.- | CYP2E1 or COQ6 or ENSOARG00020018832 | 11012668
HMR_2138 | calcidiol + H+ + NADPH + O2 → (24R)-24,25-dihydroxycalciol + H2O + NADP+ | mitochondria | 1.14.13.126 | ENSOARG00020014269 | 12466393, 12485911
HMR_2140 | (24R)-24,25-dihydroxycalciol + H+ + NADH + O2 → calcitetrol + H2O + NAD+ | mitochondria | 1.14.13.126 | ENSOARG00020014269 | -
HMR_2143 | calcitetrol + H+ + NADPH + O2 → 24-oxo-1alpha,25-dihydroxyvitamin D3 + 2 H2O + NADP+ | mitochondria | 1.14.13.- | CYP2E1 or COQ6 or ENSOARG00020018832 | -
HMR_2145 | 24-oxo-1alpha,25-dihydroxyvitamin D3 + H+ + NADPH + O2 → 24-oxo-1alpha,23,25-trihydroxyvitamin D3 + H2O + NADP+ | mitochondria | 1.14.13.- | CYP2E1 or COQ6 or ENSOARG00020018832 | 11012668
HMR_8006 | (24R)-24,25-dihydroxycalciol + H+ + NADPH + O2 → calcitetrol + H2O + NADP+ | mitochondria | - | - | -
RE1309 | (24R)-24,25-dihydroxycalciol + H+ + NADH + O2 → 23S,25,26-trihydroxyvitamin D3 + H2O + NAD+ | mitochondria | 3.4.24.16 | ENSOARG00020014269 | 11012668
HMR_2134 | 23S,25,26-trihydroxyvitamin D3 + O2 → 25-hydroxyvitamin D3-26,23-lactol + H2O2 | mitochondria | 1.14.13.- | CYP2E1 or COQ6 or ENSOARG00020018832 | 11012668
HMR_2136 | 25-hydroxyvitamin D3-26,23-lactol + O2 → 25-hydroxyvitamin D3-26,23-lactone + H2O2 | mitochondria | 1.14.13.- | CYP2E1 or COQ6 or ENSOARG00020018832 | 11012668
HMR_8008 | calcidiol + H+ + NADPH + O2 → calcitriol + H2O + NADP+ | mitochondria | - | ENSOARG00020000126 and GC and LRP2 and ENSOARG00020004954 | -
HMR_2132 | 23s,25-dihydroxyvitamin D3 + H+ + NADH + O2 → 23S,25,26-trihydroxyvitamin D3 + H2O + NAD+ | mitochondria | 1.14.13.- | CYP2E1 or COQ6 or ENSOARG00020018832 | 11012668
HMR_7996 | H+ + NADPH + O2 + vitamin D2 → 25-hydroxyvitamin D2 + H2O + NADP+ | mitochondria | 1.14.13.15 | ENSOARG00020008639 | -
HMR_7999 | 25-hydroxyvitamin D2 + H+ + NADPH + O2 → 24R,25-dihyoxyvitamin D2 + H2O + NADP+ | mitochondria | 1.14.13.126 | ENSOARG00020014269 | -
HMR_8003 | 24R,25-dihyoxyvitamin D2 + H+ + NADPH + O2 → 1-alpha,24R,25-trihydroxyvitamin D2 + H2O + NADP+ | mitochondria | - | - | -
HMR_8004 | 25-hydroxyvitamin D2 + H+ + NADPH + O2 → 1-alpha,25-dihydroxyvitamin D2 + H2O + NADP+ | mitochondria | - | ENSOARG00020000126 and GC and LRP2 and ENSOARG00020004954 | -
HMR_8005 | 1-alpha,25-dihydroxyvitamin D2 + H+ + NADPH + O2 → 1-alpha,24R,25-trihydroxyvitamin D2 + H2O + NADP+ | mitochondria | - | - | -
HMR_8012 | lumisterol 3 ⇌ previtamin D3 | cytosol | - | - | -
HMR_8011 | previtamin D3 ⇌ provitamin D3 | cytosol | - | - | -
HMR 2114 | provitamin D3 → vitamin D3 | cytosol | - | - | -
HMR_2115 | H+ + NADPH + O2 + vitamin D3 → calcidiol + H2O + NADP+ | cytosol | 1.14.13.159 | ENSOARG00020008229 | 15465040, 7937829
HMR_2118 | calcidiol + H+ + NADPH + O2 → calcitriol + H2O + NADP+ | cytosol | 1.14.13.13 | ENSOARG00020000126 and GC and LRP2 and ENSOARG00020004954 | 11856765, 12855575
HMR_2129 | calcidiol + H+ + NADPH + O2 → 23s,25-dihydroxyvitamin D3 + H2O + NADP+ | cytosol | 1.14.13.- | CYP2E1 or COQ6 or ENSOARG00020018832 | 11012668
HMR_2131 | 23s,25-dihydroxyvitamin D3 + H+ + NADH + O2 → 23S,25,26-trihydroxyvitamin D3 + H2O + NAD+ | cytosol | 1.14.13.- | CYP2E1 or COQ6 or ENSOARG00020018832 | 11012668
HMR_2133 | 23S,25,26-trihydroxyvitamin D3 + O2 → 25-hydroxyvitamin D3-26,23-lactol + H2O2 | cytosol | 1.14.13.- | CYP2E1 or COQ6 or ENSOARG00020018832 | 11012668
HMR_2135 | 25-hydroxyvitamin D3-26,23-lactol + O2 → 25-hydroxyvitamin D3-26,23-lactone + H2O2 | cytosol | 1.14.13.- | CYP2E1 or COQ6 or ENSOARG00020018832 | 11012668
HMR_2137 | calcidiol + H+ + NADPH + O2 → (24R)-24,25-dihydroxycalciol + H2O + NADP+ | cytosol | 1.14.13.126 | ENSOARG00020014269 | 12466393, 12485911
HMR_2139 | (24R)-24,25-dihydroxycalciol + H+ + NADH + O2 → calcitetrol + H2O + NAD+ | cytosol | 1.14.13.126 | ENSOARG00020014269 | -
HMR_2142 | calcitetrol + H+ + NADPH + O2 → 24-oxo-1alpha,25-dihydroxyvitamin D3 + 2 H2O + NADP+ | cytosol | 1.14.13.- | CYP2E1 or COQ6 or ENSOARG00020018832 | -
HMR_2144 | 24-oxo-1alpha,25-dihydroxyvitamin D3 + H+ + NADPH + O2 → 24-oxo-1alpha,23,25-trihydroxyvitamin D3 + H2O + NADP+ | cytosol | 1.14.13.- | CYP2E1 or COQ6 or ENSOARG00020018832 | 11012668
HMR_8014 | previtamin D3 ⇌ vitamin D3 | cytosol | - | - | -
HMR_8013 | previtamin D3 ⇌ tachysterol 3 | cytosol | - | - | -
RE3144 | NADPH + O2 + 24,25,26,27-Tetranor-23-Oxo-Hydroxyvitamin D3 → calcitroic acid + H2O + NADP+ | cytosol | 2.3.1.16 | - | 11012668
RE3144 | NADPH + O2 + 24,25,26,27-Tetranor-23-Oxo-Hydroxyvitamin D3 → calcitroic acid + H2O + NADP+ | mitochondria | - | ENSOARG00020014269 | 11012668

Genes: ENSOARG00020008229, ENSOARG00020008639, CYP2E1, ENSOARG00020000126, GC, LRP2, ENSOARG00020004954, COQ6, ENSOARG00020018832, ENSOARG00020014269